Pathway: Nicotinate and nicotinamide metabolism - Caldicellulosiruptor acetigenus 6A
KEGG pathway clc00760
Organism: Caldicellulosiruptor acetigenus 6A (Prokaryotes > Bacteria > other Bacillota > Caldicellulosiruptor)
Projected from a reference pathway through KEGG orthologs, so not all of it need apply to this organism.
Class: Metabolism > Metabolism of cofactors and vitamins

NAD biosynthesis, aspartate => quinolinate => NAD (module M00115, complete in this genome)
1. L-Aspartate => Iminoaspartate. L-Aspartate + Oxygen <=> Iminoaspartate + Hydrogen peroxide (R00481, EC 1.4.3.16). Catalysed by L-aspartate oxidase: Calla_0601.
2. Iminoaspartate => Quinolinate. Quinolinate + 2 H2O + Orthophosphate <=> Iminoaspartate + Glycerone phosphate (R04292, EC 2.5.1.72). Catalysed by quinolinate synthase: Calla_0600.
3. Quinolinate => Nicotinate D-ribonucleotide. Nicotinate D-ribonucleotide + Diphosphate + CO2 <=> Quinolinate + 5-Phospho-alpha-D-ribose 1-diphosphate (R03348, EC 2.4.2.19). Catalysed by nicotinate-nucleotide pyrophosphorylase (carboxylating): Calla_0602.
4. Nicotinate D-ribonucleotide <=> Deamino-NAD+. ATP + Nicotinate D-ribonucleotide <=> Diphosphate + Deamino-NAD+ (R03005, EC 2.7.7.18). Catalysed by nicotinate-nucleotide adenylyltransferase: Calla_0639.
5. Deamino-NAD+ => NAD+. ATP + Deamino-NAD+ + L-Glutamine + H2O <=> AMP + Diphosphate + NAD+ + L-Glutamate (R00257, EC 6.3.5.1). Catalysed by NAD+ synthase (glutamine-hydrolysing): Calla_2125.

Further reactions
  Nicotinate D-ribonucleoside <=> Nicotinate. Nicotinate D-ribonucleoside + Orthophosphate <=> Nicotinate + alpha-D-Ribose 1-phosphate + H+ (R02295, EC 2.4.2.1). Catalysed by purine-nucleoside phosphorylase: Calla_1436.
  Deamino-NAD+ => Nicotinate D-ribonucleotide. Deamino-NAD+ + H2O <=> AMP + Nicotinate D-ribonucleotide (R03004, EC 3.6.1.9). Catalysed by nucleoside triphosphate diphosphatase: Calla_1751.
  NAD+ => Nicotinamide D-ribonucleotide. NAD+ + H2O <=> AMP + Nicotinamide D-ribonucleotide (R00103, EC 3.6.1.9). Catalysed by nucleoside triphosphate diphosphatase: Calla_1751.
  Nicotinamide D-ribonucleotide <=> NAD+. ATP + Nicotinamide D-ribonucleotide <=> Diphosphate + NAD+ (R00137, EC 2.7.7.18). Catalysed by nicotinate-nucleotide adenylyltransferase: Calla_0639.
  NAD+ => NADP+. ATP + NAD+ <=> ADP + NADP+ (R00104, EC 2.7.1.23). Catalysed by NAD+ kinase: Calla_0721.
  Nicotinamide-beta-riboside <=> Nicotinamide. Nicotinamide-beta-riboside + Orthophosphate <=> Nicotinamide + alpha-D-Ribose 1-phosphate (R02294, EC 2.4.2.1). Catalysed by purine-nucleoside phosphorylase: Calla_1436.

Modules complete in this genome
  NAD biosynthesis, aspartate => quinolinate => NAD (M00115)
